Pathway: Quorum sensing - Chlamydia felis Fe/C-56
KEGG pathway cfe02024
Organism: Chlamydia felis Fe/C-56 (Prokaryotes > Bacteria > Chlamydiota > Chlamydia)
Projected from a reference pathway through KEGG orthologs, so not all of it need apply to this organism.
Class: Cellular Processes > Cellular community - prokaryotes

Quorum sensing (QS) is a regulatory system that allows bacteria to share information about cell density and adjust gene expression accordingly. All QS bacteria produce and release chemical signal molecules called autoinducers (AIs) that increase in concentration as a function of cell density. The most commonly studied AIs belong to one of the following three categories: acylated homoserine lactones, also referred to as AI-1, used by Gram-negative bacteria; peptide signals, used by Gram-positive bacteria; and AI-2, used by both Gram-negative and Gram-positive bacteria. QS can be divided into at least 4 steps: production of AIs by the bacterial cell; release of AIs, either actively or passively, into the surrounding environment; recognition of AIs by specific receptors; and leading to changes in gene regulation once they exceed a threshold concentration. The processes controlled by QS include virulence, competence, conjugation, antibiotic production, motility, sporulation, and biofilm formation.

## Genes
  xasA (CF0510): amino acid antiporter [K20265]
  cpkR (CF0519): cAMP-dependent protein kinase regulatory chain [K10914]
  ribD (CF0118): riboflavin biosynthesis protein [K11752; EC 3.5.4.26, 1.1.1.193]
  oppA3 (CF0467): ABC transporter/periplasmic oligopeptide binding lipoprotein component [K15580]
  oppB2 (CF0402): ABC transporter of peptides [K15581]
  oppC2 (CF0401): ABC transporter of peptides [K15582]
  oppF (CF0399): ABC transporter of peptides [K15583]
  oppD (CF0400): ABC transporter of peptides [K10823]
  oppA2 (CF0403): ABC transporter/periplasmic oligopeptide binding lipoprotein component [K02035]
  oppA5 (CF0404): ABC transporter/periplasmic oligopeptide binding lipoprotein component [K02035]
  oppA4 (CF0405): ABC transporter/periplasmic oligopeptide binding lipoprotein component [K02035]
  oppA1 (CF0865): ABC transporter periplasmic oligopeptide binding lipoprotein component [K02035]
  oppB1 (CF0864): ABC transporter of peptides [K02033]
  oppC1 (CF0863): ABC transporter of peptides [K02034]
  dppD (CF0946): ABC transporter of dipeptides [K02031]
  dppF1 (CF0947): ABC transporter of dipeptides [K02032]
  imp1 (CF0535): inner membrane protein [K03217]
  secDF (CF0828): protein export proteins SecD/SecF fusion [K12257]
  secE (CF0314): preprotein translocase SecE chain [K03073]
  CF0693 (BAE81465.1): conserved hypothetical protein [K03075]
  secY (CF0895): preprotein translocase SecY chain [K03076]
  yajC (CF0131): preprotein translocase [K03210]
  secA1 (CF0089): preprotein translocase secA subunit [K03070; EC 7.4.2.8]
  ftsY (CF0228): cell division related signal recognition particle GTPase [K03110]
  ffh (CF0353): signal recognition particle GTPase [K03106; EC 3.6.5.4]
